Organism: Zea mays NC350
Source: MaizeGDB_E2P2_NC350 E2P2 pathway table (computationally predicted pathway/genome database)

Steps:
1. acetyl-CoA + L-glutamate => N-acetyl-L-glutamate + coenzyme A + H+ (EC 2.3.1.1)
   enzyme: amino-acid N-acetyltransferase, encoded by Zm00036ab013260, Zm00036ab093270, Zm00036ab165510, Zm00036ab182470, Zm00036ab292260, Zm00036ab292910, Zm00036ab335860, Zm00036ab416200
2. N-acetyl-L-glutamate + ATP => N-acetylglutamyl-phosphate + ADP (EC 2.7.2.8)
   enzyme: acetylglutamate kinase, encoded by Zm00036ab076800, Zm00036ab192180
3. H+ + N-acetylglutamyl-phosphate + NADPH => N-acetyl-L-glutamate 5-semialdehyde + NADP+ + phosphate (EC 1.2.1.38)
   enzyme: N-acetyl-gamma-glutamyl-phosphate reductase, encoded by Zm00036ab053300
4. L-glutamate + N-acetyl-L-glutamate 5-semialdehyde <=> N-acetyl-L-ornithine + 2-oxoglutarate (EC 2.6.1.11)
   enzyme: acetylornithine transaminase, encoded by Zm00036ab273380, Zm00036ab273410
5. N-acetyl-L-ornithine + H2O => L-ornithine + acetate (EC 3.5.1.16)
   enzyme: acetylornithine deacetylase, encoded by Zm00036ab257190

Genes (14): Zm00036ab013260, Zm00036ab093270, Zm00036ab165510, Zm00036ab182470, Zm00036ab292260, Zm00036ab292910, Zm00036ab335860, Zm00036ab416200, Zm00036ab076800, Zm00036ab192180, Zm00036ab053300, Zm00036ab273380, Zm00036ab273410, Zm00036ab257190

Pathway name: L-ornithine biosynthesis I

Identifier: GLUTORN-PWY
Pathway class: L-Ornithine Biosynthesis
Part of: L-arginine biosynthesis I (via L-ornithine)
Evidence in the reference record: experimental

Summary (from the reference record of this pathway):
The non-protein amino acid ornithine is an important precursor involved in the biosynthesis of several compounds including arginine and proline, and polyamines. In plants ornithine is believed to be synthesized from glutamate via acetylated intermediates [PMID 16122935]. Two alternative routes have been proposed, the liner pathway (depicted here), and the cyclic pathway (arginine biosynthesis II (acetyl cycle)). In the linear pathway, acetylornithine deacetylase (NAOD) is required for releasing ornithine from acetylornithine in the last step. NAOD activity has not been reported in plants however putative acetylornithine deacetlyase coding genes exist in plants [PMID 16122935].
